EMBL GEMs Phaeobacter porticola P97: Pyrimidine catabolism
Organism: Phaeobacter porticola P97
3 reactions and 3 genes.
The model file names no subsystems; reactions are grouped by the subsystem or pathway that their identifiers have in BiGG, VMH, KEGG or MetaCyc, so a group may be only a fragment of its pathway.

reaction | equation | compartment | EC | gene rule | PMID
Dihydropyrimidinase (5,6-dihydrouracil) | 5,6-dihydrouracil + H2O => H+ + N-Carbamoyl-beta-alanine | cytosol | 3.5.2.2 | WP_072505984.1 | -
B-ureidopropionase | 2 H+ + H2O + N-Carbamoyl-beta-alanine => Beta-Alanine + CO2 + Ammonium | cytosol | 3.5.1.6 | WP_072504361.1 | -
Dihydrouracil dehydrogenase (NADP) | 5,6-dihydrouracil + Nicotinamide adenine dinucleotide phosphate <=> H+ + Nicotinamide adenine dinucleotide phosphate - reduced + Uracil | cytosol | 1.3.1.2 | WP_072504360.1 | -